Alanine, aspartate and glutamate metabolism - Hymenobacter volaticus
KEGG pathway hvl00250
Organism: Hymenobacter volaticus (Prokaryotes > Bacteria > Bacteroidota > Hymenobacter)
The steps and any description are KEGG's general ones. This genome's genes are matched to them by orthology.
Class: Metabolism > Amino acid metabolism

Reactions
  L-Glutamate <=> Ammonia + 2-Oxoglutarate. L-Glutamate + NADP+ + H2O <=> 2-Oxoglutarate + Ammonia + NADPH + H+ (R00248, EC 1.4.1.13). Catalysed by glutamate synthase (NADPH) small chain: MUN86_09315.
  L-Glutamine + 2-Oxoglutarate => L-Glutamate. 2 L-Glutamate + NADP+ <=> L-Glutamine + 2-Oxoglutarate + NADPH + H+ (R00114, EC 1.4.1.13). Catalysed by glutamate synthase (NADPH) small chain: MUN86_09315.
  L-Glutamate => L-Glutamine. ATP + L-Glutamate + Ammonia <=> ADP + Orthophosphate + L-Glutamine (R00253, EC 6.3.1.2). Catalysed by glutamine synthetase: MUN86_12580.
  L-Glutamine => Ammonia + L-Glutamate. L-Glutamine + H2O <=> L-Glutamate + Ammonia (R00256, EC 3.5.1.2, 6.3.5.5). Catalysed by carbamoyl-phosphate synthase large subunit: carB (MUN86_06040); carbamoyl-phosphate synthase small subunit: carA (MUN86_06030); phosphoribosylformylglycinamidine synthase subunit PurQ / glutaminase: MUN86_20865.
  L-Glutamine => Carbamoyl phosphate. 2 ATP + L-Glutamine + HCO3- + H2O <=> 2 ADP + Orthophosphate + L-Glutamate + Carbamoyl phosphate (R00575, EC 6.3.5.5). Catalysed by carbamoyl-phosphate synthase large subunit: carB; carbamoyl-phosphate synthase small subunit: carA.
  2-Oxoglutaramate => 2-Oxoglutarate. 2-Oxoglutaramate + H2O <=> 2-Oxoglutarate + Ammonia (R00269, EC 3.5.1.3). Catalysed by omega-amidase: MUN86_20700.
  L-Glutamine => D-Glucosamine 6-phosphate. L-Glutamine + D-Fructose 6-phosphate <=> L-Glutamate + D-Glucosamine 6-phosphate (R00768, EC 2.6.1.16). Catalysed by glutamine---fructose-6-phosphate transaminase (isomerizing): glmS (MUN86_23115).
  L-Glutamine => 5-Phosphoribosylamine. 5-Phosphoribosylamine + Diphosphate + L-Glutamate <=> L-Glutamine + 5-Phospho-alpha-D-ribose 1-diphosphate + H2O (R01072, EC 2.4.2.14). Catalysed by amidophosphoribosyltransferase: purF (MUN86_20835).
  (S)-1-Pyrroline-5-carboxylate <=> L-Glutamate. (S)-1-Pyrroline-5-carboxylate + NAD+ + 2 H2O <=> L-Glutamate + NADH + H+ (R00707, EC 1.2.1.88). Catalysed by 1-pyrroline-5-carboxylate dehydrogenase: pruA (MUN86_03080).
  (S)-1-Pyrroline-5-carboxylate <=> L-Glutamate. (S)-1-Pyrroline-5-carboxylate + NADP+ + 2 H2O <=> L-Glutamate + NADPH + H+ (R00708, EC 1.2.1.88). Catalysed by 1-pyrroline-5-carboxylate dehydrogenase: pruA.
  Pyruvate => L-Alanine. L-Alanine + NAD+ + H2O <=> Pyruvate + Ammonia + NADH + H+ (R00396, EC 1.4.1.1). Catalysed by alanine dehydrogenase: ald (MUN86_07860), MUN86_10075.
  2-Oxosuccinamate => Oxaloacetate. 2-Oxosuccinamate + H2O <=> Oxaloacetate + Ammonia (R00348, EC 3.5.1.3). Catalysed by omega-amidase: MUN86_20700.
  L-Aspartate <=> Oxaloacetate. L-Aspartate + 2-Oxoglutarate <=> Oxaloacetate + L-Glutamate (R00355, EC 2.6.1.1). Catalysed by aspartate aminotransferase: MUN86_03430, MUN86_05825, MUN86_10065, MUN86_15365.
  L-Asparagine => L-Aspartate. L-Asparagine + H2O <=> L-Aspartate + Ammonia (R00485, EC 3.5.1.1). Catalysed by L-asparaginase: MUN86_07650; L-asparaginase / beta-aspartyl-peptidase: MUN86_04105, MUN86_12960.
  L-Aspartate => Fumarate. L-Aspartate <=> Fumarate + Ammonia (R00490, EC 4.3.1.1). Catalysed by aspartate ammonia-lyase: aspA (MUN86_22160).
  L-Aspartate <=> L-Asparagine. ATP + L-Aspartate + L-Glutamine + H2O <=> AMP + Diphosphate + L-Asparagine + L-Glutamate (R00578, EC 6.3.5.4). Catalysed by asparagine synthase (glutamine-hydrolysing): asnB (MUN86_04690).
  L-Aspartate => N6-(1,2-Dicarboxyethyl)-AMP. GTP + IMP + L-Aspartate <=> GDP + Orthophosphate + N6-(1,2-Dicarboxyethyl)-AMP (R01135, EC 6.3.4.4). Catalysed by adenylosuccinate synthase: MUN86_16190.
  N6-(1,2-Dicarboxyethyl)-AMP => Fumarate. N6-(1,2-Dicarboxyethyl)-AMP <=> Fumarate + AMP (R01083, EC 4.3.2.2). Catalysed by adenylosuccinate lyase: purB (MUN86_16125).
  L-Aspartate => N-Carbamoyl-L-aspartate. Carbamoyl phosphate + L-Aspartate <=> Orthophosphate + N-Carbamoyl-L-aspartate (R01397, EC 2.1.3.2). Catalysed by aspartate carbamoyltransferase catalytic subunit: MUN86_27200.
  L-Aspartate => N-(L-Arginino)succinate. ATP + L-Citrulline + L-Aspartate <=> AMP + Diphosphate + N-(L-Arginino)succinate (R01954, EC 6.3.4.5). Catalysed by argininosuccinate synthase: argG (MUN86_06010).
  N-(L-Arginino)succinate => Fumarate. N-(L-Arginino)succinate <=> Fumarate + L-Arginine (R01086, EC 4.3.2.1). Catalysed by argininosuccinate lyase: argH (MUN86_05985).
